Organism: Elachura formosa. Proteins placed by automatic annotation (unreviewed entries).

Member: molybdopterin molybdotransferase (EC 2.10.1.1); molybdopterin adenylyltransferase (EC 2.7.7.75). Genes: Gphn (ELAFOR_R13434, A0A851U0V9)
  adenylyl-molybdopterin + molybdate = Mo-molybdopterin + AMP + H(+) [RHEA:35047]
  molybdopterin + ATP + H(+) = adenylyl-molybdopterin + diphosphate [RHEA:31331]
Other members. Genes: Mocs2_1 (ELAFOR_R14723, A0A851U9Z2), Mocs1_0 (ELAFOR_R12507, A0A851UBB6)

Pathway: molybdopterin biosynthesis (cofactor biosynthesis) in Elachura formosa.
